2584944.3 (emmamglass/ProbioticsAndWomensHealth): Reactions with no subsystem
Organism: Sutterella faecalis
82 reactions and 90 genes.
The model names genes by KEGG entries, such as nja:NSJP_1464. These are probably homologs, not this organism's own genes.

reaction | equation | compartment | EC | gene rule | PMID
ATP:adenylylsulfate 3'-phosphotransferase | Adenylylselenate + ATP <=> 3'-Phosphoadenylylselenate + ADP + H+ | cytosol | 2.7.1.25 | nja:NSJP_1464 or bic:LMTR13_03575 or pmob:HG718_01310 or bgz:XH91_06245 or aol:S58_11700 | -
Pled | 2 GTP <=> cdiGMP + 2 PPi + 2 H+ | cytosol | 2.7.7.65 | mai:MICA_2186 or pgo:FSB84_16470 or mbu:Mbur_2108 or pseg:D3H65_12040 or mmh:Mmah_1021 or arp:NIES39_C01090 or sulf:CAP31_05005 or pseg:D3H65_14115 or glo:Glov_1760 or psuu:Psuf_026760 or mfu:LILAB_33145 or gba:J421_2715 or dau:Daud_0377 or dax:FDQ92_13640 or gsb:GSUB_11755 or rpod:E0E05_07375 or psyo:PB01_00765 or pca:Pcar_1042 or acp:A2cp1_2397 | -
2-oxoglutarate synthase | Succinyl-CoA + Reducedferredoxin + CO2 + H+ <=> Oxidizedferredoxin + CoA + 2-Oxoglutarate | cytosol | 1.2.7.3 | daf:Desaf_3717 | -
(FeFe)-hydrogenase | 2 H+ + 2 Reducedferredoxin <=> H2 + 2 Oxidizedferredoxin | cytosol | 1.12.7.2, 1.12.99.- | sutk:FG381_03575 or crx:CRECT_1405 or dte:Dester_0140 | -
rxn41598_c | 40 H2O + 40 ATP + N2 + 12 Reduced-ferredoxins <=> 40 ADP + 40 Phosphate + 2 NH3 + 26 H+ + 3 H2 + 12 Oxidized-ferredoxins | cytosol | 1.18.6.2 | - | -
N-Acetylmuramoyl-Ala amidohydrolase | N-Acetylmuramoyl-Ala + H2O <=> N-Acetyl-D-muramoate + L-Alanine | cytosol | 3.5.1.28 | rpon:G3256_04335 or pin:Ping_3241 or sutk:FG381_06505 | -
Protein biosynthesis | 0.5 L-Alanine + 0.25 L-Arginine + 0.5 L-Asparagine + 0.5 L-Aspartate + 0.05 L-Cysteine + 0.25 L-Glutamine + 0.5 L-Glutamate + 0.5 Glycine + 0.05 L-Histidine + 0.5 L-Isoleucine + 0.5 L-Leucine + 0.5 L-Lysine + 0.25 L-Methionine + 0.5 L-Phenylalanine + 0.25 L-Proline + 0.5 L-Serine + 0.5 L-Threonine + 0.05 L-Tryptophan + 0.25 L-Tyrosine + 0.5 L-Valine + H2O + 20 ATP => Protein biosynthesis + 20 ADP + 20 Phosphate | cytosol | - | - | -
Biomass Reaction | 0.4 Protein biosynthesis + 0.15 RNA transcription + 0.05 DNA replication + 0.05 Lipid + 0.2 Cofactor Pool + 20 H2O + 20 ATP => Biomass + 20 ADP + 20 Phosphate | cytosol | - | - | -
rxn03282 | 5beta-Cholestane-3alpha,7alpha,26-triol + NAD <=> 3alpha,7alpha-Dihydroxy-5beta-cholestan-26-al + NADH + H+ | cytosol | 1.1.1.1 | ttm:Tthe_0864 | -
3alpha,7alpha-Dihydroxy-5beta-cholestan-26-al:NAD+ oxidoreductase | H2O + NAD + 3alpha,7alpha-Dihydroxy-5beta-cholestan-26-al <=> 3alpha,7alpha-Dihydroxy-5beta-cholestanate + NADH + 2 H+ | cytosol | 1.2.1.3 | sld:T261_0279 or sutk:FG381_02705 or sutk:FG381_04580 | -
rxn02425 | L-methylmalonyl-CoA + H2O => Methylmalonate + CoA + H+ | cytosol | - | sbh:SBI_03126 | -
ATP:N-acetyl-D-glucosamine 1-phosphotransferase | ATP + N-Acetyl-beta-D-glucosamine <=> 2-acetamido-2-deoxy-1-O-phosphonato-alpha-D-glucopyranose + ADP + H+ | cytosol | 2.7.1.162 | rgr:FZ934_16515 or sutk:FG381_07050 or mro:MROS_1678 | -
acetyl-CoA:phosphinothricin N-acetyltransferase | L-2-Amino-4-(hydroxymethylphosphinyl)butanoate + Acetyl-CoA <=> N-Acetylphinothricin + CoA + H+ | cytosol | 2.3.1.183 | sxi:SXIM_43020 | -
4-(phosphonooxy)threonine:NAD oxidoreductase | NAD + 4-(Phosphonooxy)-threonine => NADH + CO2 + 3-Amino-2-oxopropyl phosphate | cytosol | 1.1.1.262 | sutk:FG381_07065 or rhj:HZY79_12550 | -
Acylphosphatase | 1,3-Bisphospho-D-glycerate + H2O => 3-Phosphoglycerate + Phosphate + H+ | cytosol | 3.6.1.7 | pecq:AD017_30410 | -
(S)-2-Acetolactate pyruvate-lyase (carboxylating) | 2-Hydroxyethyl-ThPP + Pyruvate <=> (2S)-2-hydroxy-2-methyl-3-oxobutanoate + TPP | cytosol | 2.2.1.6 | rub:GBA63_11955 | -
(S)-2-Aceto-2-hydroxybutanoate pyruvate-lyase (carboxylating) | 2-Oxobutyrate + 2-Hydroxyethyl-ThPP <=> 2-Aceto-2-hydroxybutanoate + TPP | cytosol | 2.2.1.6 | rub:GBA63_11955 | -
2-Acetolactate pyruvate-lyase (carboxylating) | Pyruvate + 2-Hydroxyethyl-ThPP <=> TPP + ALCTT | cytosol | 2.2.1.6 | rub:GBA63_11955 | -
Lumped Isoleucine Synthesis | NADPH + H+ + 2-Aceto-2-hydroxybutanoate <=> H2O + NADP + 3MOP | cytosol | 1.1.1.86, 4.2.1.9 | - | -
Histidinol dehydrogenase | H2O + 2 NAD + L-Histidinol <=> 2 NADH + 3 H+ + L-Histidine | cytosol | 1.1.1.23 | sutk:FG381_00585 or tpi:TREPR_3204 | -
rxn03431 | NA 1986 + Pyrroloquinoline-quinone => PQQH2 + 2-Propyn-1-al | cytosol | 1.1.2.8 | rbh:B4966_08200 | -
2-Propyn-1-al:NAD+ oxidoreductase | 2-Propyn-1-al + H2O + NAD <=> Propynoate + NADH + 2 H+ | cytosol | 1.2.1.3 | sld:T261_0279 or sutk:FG381_02705 or sutk:FG381_04580 | -
tRNA-guanine:queuine tRNA-ribosyltransferase | Base Q + tRNA guanine <=> tRNA queuine + Guanine | cytosol | 2.4.2.29 | sutk:FG381_09460 or psf:PSE_3210 | -
NADH:(quinone-acceptor) oxidoreductase | Vitamin K + NADH + H+ <=> Reduced Vitamin K + NAD | cytosol | 1.6.5.2 | bcz:BCE33L3128 or sutk:FG381_02740 or esj:SJ05684_b55300 or mpw:MPR_1417 or rhs:A3Q41_02099 or sutk:FG381_09750 or pms:KNP414_04375 | -
Monocarboxylic acid amide amidohydrolase | Monocarboxylic acid amide + H2O <=> Carboxylic acid + NH3 | cytosol | 3.5.1.4 | lagg:B0E33_10030 or vei:Veis_0353 | -
Geranylgeranyl Reductase | Geranylgeranyl diphosphate + NADPH + 5 H+ <=> NADP + Phytyl diphosphate | cytosol | - | abaw:D5400_05075 | -
3'(2'),5'-BISPHOSPHATE-NUCLEOTIDASE-RXN | Adenosine 3-5-bisphosphate + H2O => Phosphate + AMP | cytosol | 3.1.3.7 | dal:Dalk_2742 or sutk:FG381_10460 or kst:KSMBR1_2007 | -
(5-L-Glutamyl)-Peptide:Se-Methylselenocysteine 5-Glutamyltransferase | Se-Methylselenocysteine + (5-L-Glutamyl)-peptide <=> 5-L-Glutamyl-Se-methylselenocysteine + Peptide | cytosol | 2.3.2.2 | sutk:FG381_04465 | -
gamma-glutamyltranspeptidase family protein | Leukotriene C4 + H2O <=> LTD4 + 2-Aminoglutaric acid | cytosol | 2.3.2.2 | sutk:FG381_04465 | -
Gamma Glutamyl Beta Aminopropiononitrile Amidohydrolase | 2-Aminoglutaric acid + H+ + L-3-Cyanoalanine => gamma-Glutamyl-3-aminopropiononitrile + H2O + CO2 | cytosol | - | sutk:FG381_04465 | -
2-dehydro-L-idonate:NADP+ 5-oxidoreductase | 2-Dehydro-D-galactonate + NADP <=> 2,5-diketo-D-gluconate + NADPH + H+ | cytosol | 1.1.1.274 | clt:CM240_1244 or sutk:FG381_00065 or gar:AOZ07_04790 | -
Purine-Nucleoside:Phosphate Ribosyltransferase | Purine + Ribose 1-phosphate => Nebularine + Phosphate | cytosol | 2.4.2.1 | ols:Olsu_1422 | -
1.3.1.10-RXN | Acyl-[acyl-carrier protein] + NADP <=> trans-2,3-Dehydroacyl-[acyl-carrier protein] + NADPH + H+ | cytosol | 1.3.1.10, 1.3.1.104, 1.3.1.39 | sutk:FG381_09570 | -
CTP:tRNA cytidylyltransferase | tRNA with a 3' cytidine + CTP <=> tRNA with a 3' CC + PPi + H+ | cytosol | 2.7.7.72 | sutk:FG381_07615 or bbat:Bdt_1797 | -
ATP:tRNA adenylyltransferase | tRNA with a 3' CC + ATP <=> tRNA with a 3' CCA end + PPi + H+ | cytosol | 2.7.7.72 | sutk:FG381_07615 or bbat:Bdt_1797 | -
Nicotinate Nucleotide Pyrophosphate Phosphoribosyltransferase Carboxylating | 3 Quinolinate + H+ + 5 PRPP => 6 PPi + 13 CO + 3 Nicotinate ribonucleotide | cytosol | - | pdl:Pyrde_0814 | -
Hydrogen Sulfide Nadp Oxidoreductase | 3 H2O + NADP + H2S <=> NADPH + 5 H+ + Sulfite | cytosol | - | cace:CACET_c04130 | -
O3-Acetyl-L-serine acetate-lyase (adding hydrogen sulfide) | H2S2O3 + O-Acetyl-L-serine + trdrd <=> Acetate + H+ + Sulfite + L-Cysteine + trdox | cytosol | 2.5.1.47, 2.5.1.49 | sutk:FG381_07665 | -
[enzyme]-S-sulfanylcysteine:tRNA-uridine sulfurtransferase(ATP-hydrolysing) | tRNA uridine + C15812 + ATP <=> tRNA containing s2U + C15811 + PPi + AMP | cytosol | 2.8.1.4 | rub:GBA63_09860 or sutk:FG381_06825 | -
Se-Adenosylselenohomocysteine hydrolase | Se-Adenosylselenohomocysteine + H2O <=> Selenohomocysteine + Adenosine | cytosol | 3.3.1.1 | sutk:FG381_07600 | -
Cyanoglycoside glucohydrolase | Cyanoglycoside + H2O <=> Cyanohydrin + D-Glucose | cytosol | 3.2.1.21 | mfol:DXT68_14260 | -
3-Methyl-2-Oxobutanoate:Lipoamide Oxidoreductase(Decarboxylating And Acceptor-2-Methylpropanoylating) | Lipoamide + H+ + 3-Methyl-2-oxobutanoate => S-(2-Methylpropionyl)-dihydrolipoamide + CO2 | cytosol | 1.2.4.4 | phm:PSMK_10410 | -
2-oxoisovalerate dehydrogenase, putative / 3-methyl-2-oxobutanoate dehydrogenase, putative / branched-chain alpha-keto acid dehydrogenase E1 alpha subunit, putative | 2-Oxo-3-methylvalerate + H+ + Lipoamide <=> S-(2-Methylbutanoyl)-dihydrolipoamide + CO2 | cytosol | 1.2.4.4 | phm:PSMK_10410 | -
dTDPglucose 4-epimerase | dTDPglucose <=> dTDP-galactose | cytosol | 5.1.3.2 | sutk:FG381_07220 | -
Methanol Hydrogen Peroxide Oxidoreductase | Methanol + H2O2 => Formaldehyde + 2 H2O | cytosol | 1.11.1.21, 1.11.1.6, 1.11.1.7 | sutk:FG381_11195 | -
Pyruvate decarboxylase | Glyoxalate + H+ <=> CO2 + Formaldehyde | cytosol | 4.1.1.1 | - | -
Atp:L-Selenomethione S-Adenosyltransferase | H2O + ATP + Selenomethionine <=> Se-Adenosylselenomethionine + Phosphate + PPi + H+ | cytosol | 2.5.1.6 | sutk:FG381_07590 | -
UDP-N-acetyl-D-glucosamine:protein-O-beta-N-acetyl-D-glucosaminyl transferase | [Protein]-L-serine + UDP-N-acetylglucosamine <=> [Protein]-3-O-(N-acetyl-D-glucosaminyl)-L-serine + UDP | cytosol | 2.4.1.255 | app:CAP2UW1_1847 | -
R05617_c | 37 1-4-Dihydroxy-2-naphthoate + 14 Farnesylfarnesylgeraniol <=> 27 CO2 + 14 PPi + 135 H+ + 47 2dmmq7 | cytosol | - | sutk:FG381_07925 | -
myristoyl-UDP-glucosyltransferase (monoglucosyl) | 1,2-Diacyl-sn-glycerol ditetradecanoyl + UDP-glucose <=> Monoglucosyl-1,2 dimyristoylglycerol + UDP | cytosol | - | - | -
Lipid composition | 0.005 Phosphatidylglycerophosphate ditetradecanoyl + 0.005 Diglucosyl-1,2 dimyristoylglycerol + 0.005 Phosphatidylglycerophosphate dihexadecanoyl + 0.005 Phosphatidylglycerol dioctadecanoyl + 0.005 Diglucosyl-1,2 dipalmitoylglycerol + 0.005 Monoglucosyl-1,2 dipalmitoylglycerol + 0.005 Monoglucosyl-1,2 dimyristoylglycerol => Lipid | cytosol | - | - | -
myristoyl-UDP-glucosyltransferase (diglucosyl) | UDP-glucose + Monoglucosyl-1,2 dimyristoylglycerol <=> UDP + Diglucosyl-1,2 dimyristoylglycerol | cytosol | - | - | -
RXN-10033 | NH3 + H+ + 5-Dehydroquinate => 4 H2O + ABEE | cytosol | - | - | -
Cofactor Pool | 0.005 Ca2+ + 0.005 BIOT + 0.005 PAN + 0.005 Pyridoxol + 0.005 Folate + 0.005 Nicotinamide + 0.005 ABEE + 0.005 Riboflavin + 0.005 Thiamin + 0.005 Co2+ + 0.005 Mn2+ + 0.005 Mg + 0.005 Na+ + 0.005 Fe2+ + 0.005 K+ + 0.005 Cl- + 0.005 Acetyl-CoA + 0.0005 CoA + 0.0005 FAD + 0.005 NAD + 0.005 NADH + 0.005 NADP + 0.005 NADPH + 0.005 ATP + 0.005 ADP + 0.5 Phosphate + 0.005 PPi + 0.005 GTP + 0.005 GDP => Cofactor Pool | cytosol | - | - | -
diacylglycerol kinase (n-C14:0) | ATP + 1,2-Diacyl-sn-glycerol ditetradecanoyl <=> 1,2-ditetradecanoyl-sn-glycerol 3-phosphate + ADP | cytosol | 2.7.1.107 | - | -
1-tetradecanoyl-sn-glycerol 3-phosphate O-acyltransferase (n-C14:0) | 1-tetradecanoyl-sn-glycerol 3-phosphate + H+ + Myristoyl-ACP <=> 1,2-ditetradecanoyl-sn-glycerol 3-phosphate + ACP | cytosol | 2.3.1.51 | - | -
glycerol-3-phosphate acyltransferase (C14:0) | Glycerol-3-phosphate + Myristoyl-ACP <=> 1-tetradecanoyl-sn-glycerol 3-phosphate + ACP | cytosol | 2.3.1.15 | - | -
CDP-Diacylglycerol pyrophostatase (n-C14:0) | CDP-1,2-ditetradecanoylglycerol + H2O <=> CMP + H+ + 1,2-ditetradecanoyl-sn-glycerol 3-phosphate | cytosol | 3.6.1.26 | - | -
RNA transcription | 0.5 CTP + 0.5 UTP + 2 ATP + 0.5 GTP + H2O => RNA transcription + 2 ADP + 2 Phosphate + PPi | cytosol | - | - | -
protoporphyrinogen oxidase (anaerobic) | 3 Fumarate + ProtoporphyrinogenIX <=> 3 Succinate + Protoporphyrin | cytosol | 1.3.3.4 | - | -
diacylglycerol kinase (n-C16:0) | 1,2-Diacyl-sn-glycerol dihexadecanoyl + ATP <=> ADP + 1,2-dihexadecanoyl-sn-glycerol 3-phosphate | cytosol | 2.7.1.107 | - | -
Phospholipase A1 (phosphatidate, n-C16:0) (periplasm) | 1,2-dihexadecanoyl-sn-glycerol 3-phosphate + H2O <=> 2-hexadecanoyl-sn-glycerol 3-phosphate + H+ + Palmitate | cytosol | 3.1.1.32 | - | -
Lysophospholipase L2 (2-acylglycerophosphotidate, n-C16:0) | H2O + 2-hexadecanoyl-sn-glycerol 3-phosphate <=> 2 H+ + Glycerol-3-phosphate + Palmitate | cytosol | 3.1.1.5 | - | -
Phosphatidylglycerol synthase (n-C16:0) | CDP-1,2-dihexadecanoylglycerol + Glycerol-3-phosphate <=> Phosphatidylglycerophosphate dihexadecanoyl + CMP | cytosol | 2.7.8.5 | - | -
Phosphatidylglycerol synthase (n-C14:0) | CDP-1,2-ditetradecanoylglycerol + Glycerol-3-phosphate <=> CMP + Phosphatidylglycerophosphate ditetradecanoyl | cytosol | 2.7.8.5 | - | -
Lysophospholipase L1 (2-acylglycerophosphotidate, n-C18:0) (periplasm) | 1-octadecanoyl-sn-glycerol 3-phosphate + H2O <=> ocdca + H+ + Glycerol-3-phosphate | cytosol | 3.1.1.5 | - | -
Phospholipase A2 (phosphatidate, n-C18:0) (periplasm) | H2O + 1,2-dioctadecanoyl-sn-glycerol 3-phosphate <=> 2 H+ + ocdca + 1-octadecanoyl-sn-glycerol 3-phosphate | cytosol | 3.1.1.4 | - | -
CDP-Diacylglycerol pyrophostatase (n-C16:0) | CDP-1,2-dihexadecanoylglycerol + H2O <=> CMP + H+ + 1,2-dihexadecanoyl-sn-glycerol 3-phosphate | cytosol | 3.6.1.26 | - | -
Methylenetetrahydrofolate Reductase 1 (Mthfr1) | 5-10-Methylenetetrahydrofolate + FADH2 <=> FAD + 5-Methyltetrahydrofolate | cytosol | 1.5.1.20, 1.7.99.5 | - | -
5-formyltetrahydrofolate cyclo-ligase | O2 + ADP + Phosphate + H+ + 5-Methyltetrahydrofolate => 2 H2O + ATP + 10-Formyltetrahydrofolate | cytosol | - | - | -
Fatty acid oxidation (n-C16:0) | 7 NADH + PPi + AMP + 8 Acetyl-CoA + 8 H+ + 7 FADH2 => 7 H2O + ATP + 7 NAD + 8 CoA + 7 FAD + Palmitate | cytosol | - | - | -
Sodium Pump | 2 K+ [extracellular] + H2O [extracellular] + ATP [cytosol] + 3 Na+ [extracellular] <=> 2 K+ [cytosol] + ADP [cytosol] + Phosphate [cytosol] + H+ [cytosol] + 3 Na+ [cytosol] | several | 3.6.3.9, 7.2.2.l | - | -
palmitoyl-UDP-glucosyltransferase (monoglucosyl) | UDP-glucose + 1,2-Diacyl-sn-glycerol dihexadecanoyl <=> UDP + Monoglucosyl-1,2 dipalmitoylglycerol | cytosol | - | - | -
palmitoyl-UDP-glucosyltransferase (diglucosyl) | Monoglucosyl-1,2 dipalmitoylglycerol + UDP-glucose <=> Diglucosyl-1,2 dipalmitoylglycerol + UDP | cytosol | - | - | -
DNA replication | dATP + 0.5 dCTP + TTP + 0.5 dGTP + 4 ATP + H2O => DNA replication + 4 ADP + 4 Phosphate + PPi | cytosol | - | - | -
Fatty acid oxidation (octadecanoate) | 8 NADH + PPi + AMP + 9 Acetyl-CoA + 9 H+ + 8 FADH2 => 8 H2O + ATP + 8 NAD + 9 CoA + 8 FAD + ocdca | cytosol | - | - | -
Cytochrome C Oxidase | 4 Cytochrome c2+ + O2 + 4 H+ <=> 4 Cytochrome c3+ + 2 H2O | cytosol | 1.7.2.1, 1.9.3.1 | hhy:Halhy_4875 | -
Nitrite:(acceptor) oxidoreductase | H2O + Nitrite + 2 Cytochrome c3+ <=> Nitrate + 3 H+ + 2 Cytochrome c2+ | cytosol | 1.7.99.4 | scu:SCE1572_23375 or meku:HUW50_24830 or sutk:FG381_08255 | -
biotin carboxylase | ATP + H2CO3 + Holo-[carboxylase] <=> Carboxybiotin-carboxyl-carrier protein + ADP + Phosphate + H+ | cytosol | 6.3.4.14 | sutk:FG381_09305 | -
Acetyl-Coa Carboxylase (Biotin-Dependent) | Acetyl-CoA + Carboxybiotin-carboxyl-carrier protein <=> Malonyl-CoA + Holo-[carboxylase] | cytosol | 6.4.1.2 | sutk:FG381_03360 or sutk:FG381_10715 | -
cardiolipin synthase (periplasmic, n-C18:0) | 2 Phosphatidylglycerol dioctadecanoyl <=> cardiolipin tetraoctadecanoyl + Glycerol | cytosol | - | - | -
cardiolipin hydrolase (periplasm, n-C18:0) | cardiolipin tetraoctadecanoyl + H2O <=> 1,2-dioctadecanoyl-sn-glycerol 3-phosphate + Phosphatidylglycerol dioctadecanoyl | cytosol | - | - | -